Hydrogen sulfide biosynthesis in Flavobacterium bizetiae

Class: Sulfur metabolism. Proteins placed by automatic annotation (unreviewed entries).

Sub-pathway: sulfite from sulfate
Step 2 of 3: adenylyl-sulfate kinase (EC 2.7.1.25). Genes: cysC (FLA105534_01996, A0A6J4GJE1)
  adenosine 5'-phosphosulfate + ATP = 3'-phosphoadenylyl sulfate + ADP + H(+) [RHEA:24152]
